MapMan bin: Protein translocation > chloroplast > inner envelope TIC translocation system > translocation channel (Tic110)
Species: Lonicera japonica
Database: MapMan bin assignment (PLAZA 5.0)
Identifier: 23.1.3.2
Parent bin: Protein translocation > chloroplast > inner envelope TIC translocation system

Genes assigned to this bin (4):
Lj1A124T30, Lj6A615T91, Lj6A615T90, Lj1A123G49
